Pathway: Phosphotransferase system (PTS) - Schaalia turicensis
KEGG pathway stuc02060
Organism: Schaalia turicensis (Prokaryotes > Bacteria > Actinomycetota > Schaalia)
Genes are placed on KEGG's reference pathway by orthology. The organism may not use every step.
Class: Environmental Information Processing > Membrane transport

The phosphoenolpyruvate (PEP)-dependent phosphotransferase system (PTS) is a major mechanism used by bacteria for uptake of carbohydrates, particularly hexoses, hexitols, and disaccharides, where the source of energy is from PEP. The PTS consists of two general components, enzyme I (EI) and histidine phosphocarrier protein (HPr), and of membrane-bound sugar specific permeases (enzymes II). Each enzyme II (EII) complex consists of one or two hydrophobic integral membrane domains (domains C and D) and two hydrophilic domains (domains A and B). EII complexes may exist as distinct proteins or as a single multidomain protein. The PTS catalyzes the uptake of carbohydrates and their conversion into their respective phosphoesters during transport. There are four successive phosphoryl transfers in the PTS. Initial autophosphorylation of EI, using PEP as a substrate, is followed by transfer of the phosphoryl group from EI to HPr. EIIA catalyzes the self-phosphoryl transfer from HPr after which the phosphoryl group is transferred to histidine or cysteine residues of EIIB. The sugar is transported through the membrane-bound EIIC and is phosphorylated by the appropriate sugar-specific EIIB.

Interactions and regulation (reference wiring, genes placed by orthology)
- ptsP activates G5S47_07740 [ptsH] by phosphorylation.
- G5S47_07740 [ptsH] activates G5S47_04730 [crr] and G5S47_07750 [scrA] by phosphorylation.
- G5S47_04730 [crr] is linked to D-Glucose 6-phosphate (relation type not given).
- G5S47_04730 [crr] is linked to Maltose 6'-phosphate/D-Glucose 6-phosphate (relation type not given).
- G5S47_07750 [scrA] is linked to Sucrose 6-phosphate (relation type not given).
- G5S47_04730 [crr] is linked to Arbutin 6-phosphate/Salicin 6-phosphate/6-Phospho-beta-D-glucosyl-(1,4)-D-glucose (relation type not given).
- G5S47_04730 [crr] is linked to N-Acetylmuramic acid 6-phosphate (relation type not given).
- G5S47_04730 [crr] is linked to alpha,alpha'-Trehalose 6-phosphate (relation type not given).
- D-Glucose is linked to G5S47_04730 [crr] (relation type not given).
- Maltose/D-Glucose is linked to G5S47_04730 [crr] (relation type not given).
- Sucrose is linked to G5S47_07750 [scrA] (relation type not given).
- Arbutin/Salicin/Cellobiose is linked to G5S47_04730 [crr] (relation type not given).
- alpha,alpha-Trehalose is linked to G5S47_04730 [crr] (relation type not given).
- N-Acetylmuramate is linked to G5S47_04730 [crr] (relation type not given).

Genes
- ptsP (G5S47_07405): phosphoenolpyruvate--protein phosphotransferase [K08483; EC 2.7.3.9]
- ptsP (G5S47_07735): phosphoenolpyruvate--protein phosphotransferase [K08483; EC 2.7.3.9]
- G5S47_07740: HPr family phosphocarrier protein [K02784]
- G5S47_04730: PTS glucose transporter subunit IIA [K02777; EC 2.7.1.-]
- G5S47_07750: PTS transporter subunit EIIC [K02810; EC 2.7.1.211]
